# DNA damage response > nucleotide excision repair (NER) > global genome nucleotide excision repair (GG-NER)

Organism: Ceratophyllum demersum
Source: MapMan bin assignment (PLAZA 5.0)

DNA damage response > nucleotide excision repair (NER) > global genome nucleotide excision repair (GG-NER) > multifunctional centrin (CEN1/2) (1):
CDE04G0771

DNA damage response > nucleotide excision repair (NER) > global genome nucleotide excision repair (GG-NER) > DNA repair protein (XPC) (1):
CDE05G1980

DNA damage response > nucleotide excision repair (NER) > global genome nucleotide excision repair (GG-NER) > UV-damaged DNA-binding protein (UV-DDB) heterodimer (3):
CDE01G0431, CDE02G3832, CDE04G0365

Identifier: 14.6.1
Parent bin: DNA damage response > nucleotide excision repair (NER)
Child terms with annotated genes: DNA damage response > nucleotide excision repair (NER) > global genome nucleotide excision repair (GG-NER) > multifunctional centrin (CEN1/2) (1); DNA damage response > nucleotide excision repair (NER) > global genome nucleotide excision repair (GG-NER) > DNA repair protein (XPC) (1); DNA damage response > nucleotide excision repair (NER) > global genome nucleotide excision repair (GG-NER) > UV-damaged DNA-binding protein (UV-DDB) heterodimer (3)
